Organism: Citrus clementina
Source: MapMan bin assignment (PLAZA 5.0)

Genes assigned to this bin (4):
LOC18031929 LOC18032621 LOC18047805 LOC18051892

MapMan bin: Cell cycle organisation > cytokinesis > cell-plate formation > SNARE cell-plate vesicle fusion complex > R-SNARE component VAMP721/VAMP722
Identifier: 13.4.2.3.4
Parent bin: Cell cycle organisation > cytokinesis > cell-plate formation > SNARE cell-plate vesicle fusion complex
